A KEGG organism pathway
Organism: Micromys minutus (European harvest mouse)
Derived from the reference map by orthology, which does not show that the pathway is active here.
Only part of this genome's gene assignments is listed here.

[Reaction sequence 1 (genes listed for only part of it)]
1. 1-Phosphatidyl-D-myo-inositol => 1-Phosphatidyl-1D-myo-inositol 4-phosphate. ATP + 1-Phosphatidyl-D-myo-inositol <=> ADP + 1-Phosphatidyl-1D-myo-inositol 4-phosphate (R03361, EC 2.7.1.67). Catalysed by phosphatidylinositol 4-kinase B: PI4KB (308420423).
2. 1-Phosphatidyl-1D-myo-inositol 4-phosphate => 1-Phosphatidyl-D-myo-inositol 4,5-bisphosphate. Reaction R03469.
3. 1-Phosphatidyl-D-myo-inositol 4,5-bisphosphate => D-myo-Inositol 1,4,5-trisphosphate. 1-Phosphatidyl-D-myo-inositol 4,5-bisphosphate + H2O <=> D-myo-Inositol 1,4,5-trisphosphate + 1,2-Diacyl-sn-glycerol (R03435, EC 3.1.4.11). Catalysed by phosphatidylinositol phospholipase C, gamma-1: PLCG1 (308427514); phosphatidylinositol phospholipase C, beta: PLCB3 (308416300), PLCB2 (308431668), PLCB4 (308431837), PLCB1 (308431966); phosphatidylinositol phospholipase C, eta: PLCH1 (308420382), PLCH2 (308424106).
4. D-myo-Inositol 1,4,5-trisphosphate => 1D-myo-Inositol 1,3,4,5-tetrakisphosphate. ATP + D-myo-Inositol 1,4,5-trisphosphate <=> ADP + 1D-myo-Inositol 1,3,4,5-tetrakisphosphate (R03433, EC 2.7.1.127). Catalysed by 1D-myo-inositol-triphosphate 3-kinase: ITPKC (308413367), ITPKB (308428331), ITPKA (308431501).

[Reaction sequence 2 (genes listed for only part of it)]
1. 1D-myo-Inositol 1,3,4-trisphosphate => 1D-myo-Inositol 1,3,4,6-tetrakisphosphate. ATP + 1D-myo-Inositol 1,3,4-trisphosphate <=> ADP + 1D-myo-Inositol 1,3,4,6-tetrakisphosphate (R03429, EC 2.7.1.159). Catalysed by inositol-1,3,4-trisphosphate 5/6-kinase / inositol-tetrakisphosphate 1-kinase: ITPK1 (308414712).
2. 1D-myo-Inositol 1,3,4,6-tetrakisphosphate => 1D-myo-Inositol 1,3,4,5,6-pentakisphosphate. ATP + 1D-myo-Inositol 1,3,4,6-tetrakisphosphate <=> ADP + 1D-myo-Inositol 1,3,4,5,6-pentakisphosphate (R03478, EC 2.7.1.140). Catalysed by inositol-polyphosphate multikinase: IPMK (308437210).
3. 1D-myo-Inositol 1,3,4,5,6-pentakisphosphate => Phytic acid. Reaction R05202.

[Further reactions]
* 1D-myo-Inositol 3-phosphate => myo-Inositol. 1D-myo-Inositol 3-phosphate + H2O <=> myo-Inositol + Orthophosphate (R01187, EC 3.1.3.25). Catalysed by myo-inositol-1(or 4)-monophosphatase: IMPA2 (308423089), IMPA1 (308430114).
* 1-Phosphatidyl-D-myo-inositol => Inositol 1-phosphate. 1-Phosphatidyl-D-myo-inositol + H2O <=> Inositol 1-phosphate + 1,2-Diacyl-sn-glycerol (R03332, EC 3.1.4.11). Catalysed by phosphatidylinositol phospholipase C, gamma-1: PLCG1; phosphatidylinositol phospholipase C, beta: PLCB3, PLCB2, PLCB4, PLCB1; phosphatidylinositol phospholipase C, eta: PLCH1, PLCH2.
* Inositol 1-phosphate => myo-Inositol. Inositol 1-phosphate + H2O <=> myo-Inositol + Orthophosphate (R01185, EC 3.1.3.25). Catalysed by myo-inositol-1(or 4)-monophosphatase: IMPA2, IMPA1.
* Glycerone phosphate => D-Glyceraldehyde 3-phosphate. D-Glyceraldehyde 3-phosphate <=> Glycerone phosphate (R01015, EC 5.3.1.1). Catalysed by triosephosphate isomerase (TIM): TPI1 (308418769).
* 1-Phosphatidyl-D-myo-inositol => 1-Phosphatidyl-1D-myo-inositol 3-phosphate. ATP + 1-Phosphatidyl-D-myo-inositol <=> ADP + 1-Phosphatidyl-1D-myo-inositol 3-phosphate (R03362, EC 2.7.1.137, 2.7.1.154). Catalysed by phosphatidylinositol 3-kinase: PIK3C3 (308423070); phosphatidylinositol-4-phosphate 3-kinase: PIK3C2A (308416884), PIK3C2G (308418354), PIK3C2B (308421597).
* 1-Phosphatidyl-1D-myo-inositol 3-phosphate => 1-Phosphatidyl-D-myo-inositol. 1-Phosphatidyl-1D-myo-inositol 3-phosphate + H2O <=> 1-Phosphatidyl-D-myo-inositol + Orthophosphate (R03363, EC 3.1.3.67). Catalysed by phosphatidylinositol-3,4,5-trisphosphate 3-phosphatase and dual-specificity protein phosphatase PTEN: PTEN (308416556).
* Phosphatidylinositol-3,4,5-trisphosphate => 1-Phosphatidyl-D-myo-inositol 4,5-bisphosphate. Phosphatidylinositol-3,4,5-trisphosphate + H2O <=> 1-Phosphatidyl-D-myo-inositol 4,5-bisphosphate + Orthophosphate (R04513, EC 3.1.3.67). Catalysed by phosphatidylinositol-3,4,5-trisphosphate 3-phosphatase and dual-specificity protein phosphatase PTEN: PTEN.
* 1-Phosphatidyl-D-myo-inositol 4,5-bisphosphate => 1-Phosphatidyl-1D-myo-inositol 4-phosphate. 1-Phosphatidyl-D-myo-inositol 4,5-bisphosphate + H2O <=> 1-Phosphatidyl-1D-myo-inositol 4-phosphate + Orthophosphate (R04404, EC 3.1.3.36). Catalysed by inositol polyphosphate 5-phosphatase INPP5E: INPP5E (308429314); synaptojanin: SYNJ1 (308422476), SYNJ2 (308439633).
* 1-Phosphatidyl-1D-myo-inositol 4-phosphate => 1-Phosphatidyl-1D-myo-inositol 3,4-bisphosphate. ATP + 1-Phosphatidyl-1D-myo-inositol 4-phosphate <=> ADP + 1-Phosphatidyl-1D-myo-inositol 3,4-bisphosphate (R05795, EC 2.7.1.154). Catalysed by phosphatidylinositol-4-phosphate 3-kinase: PIK3C2A, PIK3C2G, PIK3C2B.
* 1-Phosphatidyl-1D-myo-inositol 3,5-bisphosphate => 1-Phosphatidyl-1D-myo-inositol 5-phosphate. 1-Phosphatidyl-1D-myo-inositol 3,5-bisphosphate + H2O <=> 1-Phosphatidyl-1D-myo-inositol 5-phosphate + Orthophosphate (R10928, EC 3.1.3.95). Catalysed by myotubularin-related protein 1/2: MTMR1 (308414672), MTMR2 (308430592); myotubularin-related protein 14: MTMR14 (308419333).
* 1-Phosphatidyl-1D-myo-inositol 5-phosphate => 1-Phosphatidyl-D-myo-inositol 4,5-bisphosphate. ATP + 1-Phosphatidyl-1D-myo-inositol 5-phosphate <=> ADP + 1-Phosphatidyl-D-myo-inositol 4,5-bisphosphate (R05803, EC 2.7.1.149). Catalysed by 1-phosphatidylinositol-5-phosphate 4-kinase: PIP4K2A (308421390), PIP4K2B (308425800), PIP4K2C (308435165).
* 1-Phosphatidyl-D-myo-inositol 4,5-bisphosphate => Phosphatidylinositol-3,4,5-trisphosphate. ATP + 1-Phosphatidyl-D-myo-inositol 4,5-bisphosphate <=> ADP + Phosphatidylinositol-3,4,5-trisphosphate (R04545, EC 2.7.1.153). Catalysed by phosphatidylinositol-4,5-bisphosphate 3-kinase catalytic subunit alpha/beta/delta: PIK3CD (308423915), PIK3CA (308430156), PIK3CB (308434570).
* Phosphatidylinositol-3,4,5-trisphosphate => 1-Phosphatidyl-1D-myo-inositol 3,4-bisphosphate. Phosphatidylinositol-3,4,5-trisphosphate + H2O <=> 1-Phosphatidyl-1D-myo-inositol 3,4-bisphosphate + Orthophosphate (R09827, EC 3.1.3.36, 3.1.3.86). Catalysed by phosphatidylinositol-3,4,5-trisphosphate 5-phosphatase 2: INPPL1 (308416370); inositol polyphosphate 5-phosphatase INPP5E: INPP5E; synaptojanin: SYNJ1, SYNJ2.
* 1-Phosphatidyl-1D-myo-inositol 3,5-bisphosphate => 1-Phosphatidyl-1D-myo-inositol 3-phosphate. 1-Phosphatidyl-1D-myo-inositol 3,5-bisphosphate + H2O <=> 1-Phosphatidyl-1D-myo-inositol 3-phosphate + Orthophosphate (R12124, EC 3.1.3.-). Catalysed by phosphatidylinositol 3,5-bisphosphate 5-phosphatase: FIG4 (308436825).
* 1-Phosphatidyl-1D-myo-inositol 4-phosphate => 1-Phosphatidyl-D-myo-inositol. 1-Phosphatidyl-1D-myo-inositol 4-phosphate + H2O <=> 1-Phosphatidyl-D-myo-inositol + Orthophosphate (R11680, EC 3.1.3.-). Catalysed by phosphatidylinositol 4-phosphatase: SACM1L (308433833).
* myo-Inositol 4-phosphate => myo-Inositol. myo-Inositol 4-phosphate + H2O <=> myo-Inositol + Orthophosphate (R01186, EC 3.1.3.25). Catalysed by myo-inositol-1(or 4)-monophosphatase: IMPA2, IMPA1.
* D-myo-Inositol 1,4,5-trisphosphate => 1D-myo-Inositol 1,4,5,6-tetrakisphosphate. ATP + D-myo-Inositol 1,4,5-trisphosphate <=> ADP + 1D-myo-Inositol 1,4,5,6-tetrakisphosphate (R05800, EC 2.7.1.151). Catalysed by inositol-polyphosphate multikinase: IPMK.
* 1D-myo-Inositol 1,4,5,6-tetrakisphosphate => 1D-myo-Inositol 1,3,4,5,6-pentakisphosphate. ATP + 1D-myo-Inositol 1,4,5,6-tetrakisphosphate <=> ADP + 1D-myo-Inositol 1,3,4,5,6-pentakisphosphate (R05801, EC 2.7.1.151). Catalysed by inositol-polyphosphate multikinase: IPMK.
* 1D-myo-Inositol 1,3,4-trisphosphate => 1D-myo-Inositol 1,3,4,5-tetrakisphosphate. ATP + 1D-myo-Inositol 1,3,4-trisphosphate <=> ADP + 1D-myo-Inositol 1,3,4,5-tetrakisphosphate (R03428, EC 2.7.1.159). Catalysed by inositol-1,3,4-trisphosphate 5/6-kinase / inositol-tetrakisphosphate 1-kinase: ITPK1.
* 1D-myo-Inositol 3,4,5,6-tetrakisphosphate <=> 1D-myo-Inositol 1,3,4,5,6-pentakisphosphate. ATP + 1D-myo-Inositol 3,4,5,6-tetrakisphosphate <=> ADP + 1D-myo-Inositol 1,3,4,5,6-pentakisphosphate (R03479, EC 2.7.1.134). Catalysed by inositol-1,3,4-trisphosphate 5/6-kinase / inositol-tetrakisphosphate 1-kinase: ITPK1.
* D-Glucose 6-phosphate <=> 1D-myo-Inositol 3-phosphate (R07324, EC 5.5.1.4). Catalysed by myo-inositol-1-phosphate synthase: ISYNA1 (308429741).

This pathway is Inositol phosphate metabolism - Micromys minutus (European harvest mouse).
KEGG pathway mmiu00562
Class: Metabolism > Carbohydrate metabolism
